Organism: Oryza sativa Japonica Group

Ligands in cell-cell communication lists:
- GLU12 (Endoglucanase 23): listed by PlantPhoneDB; from orthologs

Receptor: Os05g0187500